MapMan bin: Lipid metabolism > fatty acid biosynthesis > mitochondrial fatty acid synthase (mtFAS) system > phosphopantetheinyl transferase (mtPPT)
Species: Vanilla planifolia
Database: MapMan bin assignment (PLAZA 5.0)
Identifier: 5.1.5.2
Parent bin: Lipid metabolism > fatty acid biosynthesis > mitochondrial fatty acid synthase (mtFAS) system

Genes assigned to this bin (2):
- HPP92_018124
- HPP92_018147
